Urea degradation in Actinomadura syzygii

Class: Nitrogen metabolism. Proteins placed by automatic annotation (unreviewed entries).

Sub-pathway: CO(2) and NH(3) from urea (urease route)
Step 1 of 1: urease (EC 3.5.1.5). Genes: ureC (FXF65_25120, A0A5D0U481)
  urea + 2 H2O + H(+) = hydrogencarbonate + 2 NH4(+) [RHEA:20557]
